One subsystem of 1907662.33 (emmamglass/ProbioticsAndWomensHealth), a genome-scale metabolic model of Raoultibacter timonensis: 12 reactions and 12 genes.
The model file names no subsystems; reactions are grouped by the subsystem or pathway that their identifiers have in BiGG, VMH, KEGG or MetaCyc, so a group may be only a fragment of its pathway.
The model names genes by KEGG entries, such as ele:Elen_2865. These are probably homologs, not this organism's own genes.

1. ATP:pantothenate 4'-phosphotransferase, EC 2.7.1.33, 2.7.1.34
   Pantetheine + ATP ⇌ Phosphopantetheine + ADP + H+  (cytosol)
   Genes: ele:Elen_2865 or ele:Elen_1724

2. Dephospho-CoA nucleotidohydrolase, EC 3.6.1.9
   Dephospho-CoA + H2O ⇌ Phosphopantetheine + AMP + 2 H+  (cytosol)
   Genes: roo:G5S37_30000

3. Pantetheine-Phosphate Adenylyltransferase, EC 2.7.7.3
   ATP + Phosphopantetheine → PPi + Dephospho-CoA  (cytosol)
   Genes: gpa:GPA_06300

4. Dephospho-Coa Kinase, EC 2.7.1.24
   ATP + Dephospho-CoA → ADP + CoA + H+  (cytosol)
   Genes: ele:Elen_2519

5. ATP:pantothenate 4'-phosphotransferase, EC 2.7.1.33
   PAN + ATP ⇌ ADP + H+ + 4-phosphopantothenate  (cytosol)
   Genes: ele:Elen_2865 or ele:Elen_1724

6. (R)-4'-Phosphopantothenate:L-Cysteine Ligase, EC 6.3.2.5
   4-phosphopantothenate + CTP + L-Cysteine → PPi + CMP + 2 H+ + (R)-4'-Phosphopantothenoyl-L-cysteine  (cytosol)
   Genes: ele:Elen_1562

7. N-[(R)-4'-Phosphopantothenoyl]-L-cysteine carboxy-lyase, EC 4.1.1.36
   (R)-4'-Phosphopantothenoyl-L-cysteine + H+ → CO2 + Phosphopantetheine  (cytosol)
   Genes: ele:Elen_1562

8. ATP:pantothenate 4'-phosphotransferase, EC 2.7.1.33
   N-Pantothenoylcysteine + ATP ⇌ ADP + H+ + (R)-4'-Phosphopantothenoyl-L-cysteine  (cytosol)
   Genes: ele:Elen_2865 or ele:Elen_1724

9. Acetolactate Synthase, EC 2.2.1.6
   2 Pyruvate + H+ → CO2 + ALCTT  (cytosol)
   Genes: ele:Elen_1876 or ele:Elen_1877

10. 2,3-Dihydroxy-3-Methylbutanoate:Nadp+ Oxidoreductase (Isomerizing), EC 1.1.1.86
   ALCTT + NADPH + H+ ⇌ NADP + 2,3-Dihydroxy-isovalerate  (cytosol)
   Genes: ele:Elen_1875

11. 2,3-Dihydroxy-3-methylbutanoate hydro-lyase, EC 4.2.1.9
   2,3-Dihydroxy-isovalerate → H2O + 3-Methyl-2-oxobutanoate  (cytosol)
   Genes: eyy:EGYY_18340

12. CoA:apo-[acyl-carrier-protein] pantetheinephosphotransferase, EC 2.7.8.-, 2.7.8.7
   apo-ACP + CoA ⇌ Adenosine 3-5-bisphosphate + ACP  (cytosol)
   Genes: ruj:E5Z56_06020 or eyy:EGYY_21810

Subsystem: Pantothenate and CoA biosynthesis